AGORA2 Helicobacter fennelliae NCTC13102: Pyruvate metabolism
Organism: Helicobacter fennelliae NCTC13102
8 reactions and 13 genes.
Reactions are grouped by the subsystem they have in other AGORA2 strains.

1. aldehyde dehydrogenase (aminoacetaldehyde, nad[c]), EC 1.2.1.3
   Aminoacetaldehyde + H2O + NAD+ <-> Glycine + 2 H+ + NADH  (cytoplasm)
   Genes: DRZ97_RS02535
   MetaNetX MNXR27865

2. Acetyl-CoA:carbon-dioxide ligase (ADP-forming), EC 6.4.1.2
   Acetyl-CoA + Carboxybiotin-carboxyl-carrier protein -> Holocarboxylase (biotin covalent bound to Lys residue of apoC) + Malonyl-CoA  (cytoplasm)
   Genes: DRZ97_RS01680 and DRZ97_RS00870
   MetaNetX MNXR48676

3. acetate kinase, EC 2.7.2.1
   Acetate + ATP <-> Acetyl phosphate + ADP  (cytoplasm)
   Genes: DRZ97_RS02885
   MetaNetX MNXR390

4. phosphotransacetylase, EC 2.3.1.8
   Acetyl-CoA + phosphate <-> Acetyl phosphate + CoA  (cytoplasm)
   Genes: DRZ97_RS01880
   MetaNetX MNXR4502

5. alcohol dehydrogenase (glycerol), EC 1.1.1.1
   D-Glyceraldehyde + H+ + NADH <-> Glycerol + NAD+  (cytoplasm)
   Genes: DRZ97_RS02530 or DRZ97_RS01580
   MetaNetX MNXR68334

6. Hydroxyacylglutathione Hydrolase, EC 3.1.2.6
   H2O + (R)-S-lactoylglutathionate(1-) -> Reduced glutathione + H+ + D-lactate  (cytoplasm)
   Genes: DRZ97_RS04610
   Rhea 25248; KEGG R01736; MetaNetX MNXR100353

7. Pyruvate-flavodoxin oxidoreductase (EC 1.2.7.-), EC 1.2.7.1
   Acetyl-CoA + CO2 + Reduced ferredoxin <-> CoA + Oxidized ferredoxin + H+ + Pyruvate  (cytoplasm)
   Genes: DRZ97_RS02845 or DRZ97_RS02860 or DRZ97_RS02855 or DRZ97_RS02850
   MetaNetX MNXR84837

8. phosphoenolpyruvate carboxylase, reversible, EC 4.1.1.31
   H+ + Oxaloacetate + phosphate <-> CO2 + H2O + Phosphoenolpyruvate  (cytoplasm)
   Genes: DRZ97_RS01720
   MetaNetX MNXR4381